Nitrogen metabolism in Cercospora zeae-maydis SCOH1-5

Class: Energy metabolism. Proteins placed by automatic annotation (unreviewed entries).

Member: glutamate synthase (NADH) (EC 1.4.1.14). Genes: CERZMDRAFT_50812 (A0A6A6F0U2)
  2 L-glutamate + NAD(+) = L-glutamine + 2-oxoglutarate + NADH + H(+) [RHEA:13753]
